One subsystem of EMBL GEMs Merdimonas faecis BR31, a genome-scale metabolic model of Merdimonas faecis BR31: 15 reactions and 11 genes.
The model file names no subsystems; reactions are grouped by the subsystem or pathway that their identifiers have in BiGG, VMH, KEGG or MetaCyc, so a group may be only a fragment of its pathway.

1. Acetolactate synthase, EC 2.2.1.6
   H+ + 2 Pyruvate => (S)-2-Acetolactate + CO2  (cytosol)
   Genes: ilvB [WP_070089335_1] or (WP_070088673.1 and ilvB [WP_070089335_1]) or (ilvN [WP_070089102_1] and ilvB [WP_070089335_1]) or (ilvN [WP_070089435_1] and ilvB [WP_070089436_1])

2. Ketol-acid reductoisomerase (2,3-dihydroxy-3-methylbutanoate), EC 1.1.1.86
   (R)-2,3-Dihydroxy-3-methylbutanoate + Nicotinamide adenine dinucleotide phosphate <=> (S)-2-Acetolactate + H+ + Nicotinamide adenine dinucleotide phosphate - reduced  (cytosol)
   Genes: ilvC [WP_070089103_1]

3. Dihydroxy-acid dehydratase (2,3-dihydroxy-3-methylbutanoate), EC 4.2.1.9
   (R)-2,3-Dihydroxy-3-methylbutanoate => 3-Methyl-2-oxobutanoate + H2O  (cytosol)
   Genes: ilvD [WP_070089336_1] or ilvD [WP_094078746_1]

4. 2-isopropylmalate synthase, EC 2.3.3.13
   3-Methyl-2-oxobutanoate + Acetyl-CoA + H2O => 3-Carboxy-3-hydroxy-4-methylpentanoate + Coenzyme A + H+  (cytosol)
   Genes: BKD12_RS09235 [WP_070089470_1]

5. 2-isopropylmalate hydratase, EC 4.2.1.33
   2-Isopropylmaleate + H2O <=> 3-Carboxy-3-hydroxy-4-methylpentanoate  (cytosol)
   Genes: leuC [WP_070088173_1] and BKD12_RS04720 [WP_070088174_1]

6. Valine transaminase, EC 2.6.1.6
   2-Oxoglutarate + L-Valine <=> 3-Methyl-2-oxobutanoate + L-Glutamate  (cytosol)
   Genes: BKD12_RS11440 [WP_070089434_1]

7. Isoleucine transaminase, EC 2.6.1.42
   2-Oxoglutarate + L-Isoleucine <=> (S)-3-Methyl-2-oxopentanoate + L-Glutamate  (cytosol)
   Genes: BKD12_RS11440 [WP_070089434_1]

8. Leucine transaminase, EC 2.6.1.67
   2-Oxoglutarate + L-Leucine <=> 4-Methyl-2-oxopentanoate + L-Glutamate  (cytosol)
   Genes: BKD12_RS11440 [WP_070089434_1]

9. 3-isopropylmalate dehydrogenase, EC 1.1.1.85
   3-Carboxy-2-hydroxy-4-methylpentanoate + Nicotinamide adenine dinucleotide => 3-Carboxy-4-methyl-2-oxopentanoate + H+ + Nicotinamide adenine dinucleotide - reduced  (cytosol)
   Genes: leuB [WP_070089337_1]

10. 2-Oxo-4-methyl-3-carboxypentanoate decarboxylation, EC 1.1.1.85
   3-Carboxy-4-methyl-2-oxopentanoate + H+ => 4-Methyl-2-oxopentanoate + CO2  (cytosol)
   Genes: leuB [WP_070089337_1] (can also be spontaneous)

11. 3-isopropylmalate dehydratase, EC 4.2.1.33
   3-Carboxy-2-hydroxy-4-methylpentanoate <=> 2-Isopropylmaleate + H2O  (cytosol)
   Genes: leuC [WP_070088173_1] and BKD12_RS04720 [WP_070088174_1]

12. L-threonine deaminase, EC 4.3.1.19
   L-Threonine => 2-Oxobutanoate + Ammonium  (cytosol)
   Genes: ilvA [WP_070089281_1]

13. 2-aceto-2-hydroxybutanoate synthase, EC 2.2.1.6
   2-Oxobutanoate + H+ + Pyruvate => (S)-2-Aceto-2-hydroxybutanoate + CO2  (cytosol)
   Genes: (WP_070088673.1 and ilvB [WP_070089335_1]) or (ilvN [WP_070089102_1] and ilvB [WP_070089335_1]) or (ilvN [WP_070089435_1] and ilvB [WP_070089436_1])

14. Ketol-acid reductoisomerase (2-Acetolactate), EC 1.1.1.86
   (S)-2-Aceto-2-hydroxybutanoate + H+ + Nicotinamide adenine dinucleotide phosphate - reduced <=> (R)-2,3-Dihydroxy-3-methylpentanoate + Nicotinamide adenine dinucleotide phosphate  (cytosol)
   Genes: ilvC [WP_070089103_1]

15. Dihydroxy-acid dehydratase (2,3-dihydroxy-3-methylpentanoate), EC 4.2.1.9
   (R)-2,3-Dihydroxy-3-methylpentanoate => (S)-3-Methyl-2-oxopentanoate + H2O  (cytosol)
   Genes: ilvD [WP_070089336_1] or ilvD [WP_094078746_1]

Genes: WP_070088673.1, ilvB, ilvN, ilvD, BKD12_RS11440, leuB, leuC, BKD12_RS04720, BKD12_RS09235, ilvC, ilvA

Subsystem: Valine, leucine, and isoleucine metabolism